Biotin-Carboxyl Carrier Protein Assembly (SMP0361658)

Organism: Providencia rettgeri DSM 1131
Category: Metabolite Pathway / Metabolic
Propagated by homology from SMP0002079

Description:
The assembly of a biotin-carboxyl carrier protein starts with a biotin carboxyl carrier protein monomer interacting with an ATP, and a biotin through a biotin -acetyl-coa-carboxylase ligase resulting in the release of a hydrogen ion, an AMP, a diphosphate and a biotynylated BCCP monomer. The latter compound reacts spontaneously to create a biotinylated BCCP dimer. This compound in turn reacts with a hydrogen carbonate and an ATP driven biotin carboxylase resulting in the release of ADP, a hydrogen Ion , a phosphate and a carboxylated biotinylated BCCP dimer. This complex can be degraded by reacting with water, an acetyl0CoA, and an ATP driven acetyl-CoA carboxyltransferase resulting in the release of a hydrogen ion, a phosphate, an ADP, a malonyl-CoA and a biotynylated BCCP dimer

Genes in the diagram:
accA

Compounds and other labels in the diagram:
a biotinylated [BCCP dimer]; Acetyl-CoA; Adenosine diphosphate; Adenosine monophosphate; Adenosine triphosphate; Biotin; Biotin-Carboxyl Carrying Protein; Biotinylated [BCCP monomer]; carboxylated-biotinylated [BCCP dimer]; Hydrogen carbonate; Hydrogen Ion; Malonyl-CoA; Phosphate; Protein; Pyrophosphate; Water

Reactions among these elements:
1. Adenosine triphosphate + Biotin + Biotin-Carboxyl Carrying Protein => Hydrogen Ion + Adenosine monophosphate + Pyrophosphate + Biotinylated [BCCP monomer]; enzyme: biotin-[acetyl-CoA carboxylase] synthetase
2. Biotinylated [BCCP monomer] => a biotinylated [BCCP dimer]